Regulon: Sevir.1G376200 targets
Species: Setaria viridis
Database: PlantRegMap
Method: promoter motif matches that lie in conserved elements or pass the FunTFBS conservation filter

Targets with a functional binding site (FunTFBS) (9):
Sevir.1G119300, Sevir.2G004300, Sevir.2G365700, Sevir.5G058500, Sevir.5G107300, Sevir.5G107400, Sevir.6G028000, Sevir.7G289600, Sevir.9G370700

Targets with a motif in a conserved element (63):
Sevir.1G090500, Sevir.1G129200, Sevir.1G144900, Sevir.1G169800, Sevir.1G257600, Sevir.1G281500, Sevir.1G298800, Sevir.1G323500, Sevir.1G339700, Sevir.1G350600, Sevir.1G375900, Sevir.2G023500, Sevir.2G065100, Sevir.2G288200, Sevir.2G295300, Sevir.2G365500, Sevir.2G378700, Sevir.2G445400, Sevir.3G048400, Sevir.3G069300, Sevir.3G151900, Sevir.3G166900, Sevir.3G186000, Sevir.3G196500, Sevir.4G117300,
Sevir.4G267700, Sevir.4G285400, Sevir.5G070700, Sevir.5G072900, Sevir.5G116900, Sevir.5G234000, Sevir.5G338800, Sevir.5G341300, Sevir.5G363800, Sevir.5G373200, Sevir.5G373300, Sevir.5G399300, Sevir.5G465800, Sevir.6G165700, Sevir.6G204600, Sevir.7G043800, Sevir.7G152200, Sevir.7G174300, Sevir.7G232900, Sevir.7G233000, Sevir.7G244500, Sevir.7G248500, Sevir.7G316800, Sevir.8G034000, Sevir.8G112700,
Sevir.9G020300, Sevir.9G031500, Sevir.9G138400, Sevir.9G153100, Sevir.9G206500, Sevir.9G223000, Sevir.9G364400, Sevir.9G418500, Sevir.9G449900, Sevir.9G451900, Sevir.9G493200, Sevir.9G517500, Sevir.9G579200
